Organism: Eshraghiella crossota DSM 2876. Proteins placed by automatic annotation (unreviewed entries).

Sub-pathway: N(1)-(5-phospho-D-ribosyl)glycinamide from 5-phospho-alpha-D-ribose 1-diphosphate
Step 1 of 2: amidophosphoribosyltransferase (EC 2.4.2.14). Genes: purF (BUTYVIB_01113, D4RZ48), BUTYVIB_01954 (D4S1I4)
  5-phospho-beta-D-ribosylamine + L-glutamate + diphosphate = 5-phospho-alpha-D-ribose 1-diphosphate + L-glutamine + H2O [RHEA:14905]
Step 2 of 2: phosphoribosylamine--glycine ligase (EC 6.3.4.13). Genes: purD (BUTYVIB_00933, D4RYM5)
  5-phospho-beta-D-ribosylamine + glycine + ATP = N(1)-(5-phospho-beta-D-ribosyl)glycinamide + ADP + phosphate + H(+) [RHEA:17453]

Sub-pathway: N(2)-formyl-N(1)-(5-phospho-D-ribosyl)glycinamide from N(1)-(5-phospho-D-ribosyl)glycinamide (10-formyl THF route)
Step 1 of 1: phosphoribosylglycinamide formyltransferase 1 (EC 2.1.2.2). Genes: purN (BUTYVIB_00934, D4RYM6)
  N(1)-(5-phospho-beta-D-ribosyl)glycinamide + (6R)-10-formyltetrahydrofolate = N(2)-formyl-N(1)-(5-phospho-beta-D-ribosyl)glycinamide + (6S)-5,6,7,8-tetrahydrofolate + H(+) [RHEA:15053]

Sub-pathway: 5-amino-1-(5-phospho-D-ribosyl)imidazole from N(2)-formyl-N(1)-(5-phospho-D-ribosyl)glycinamide
Step 2 of 2: phosphoribosylformylglycinamidine cyclo-ligase (EC 6.3.3.1). Genes: purM (BUTYVIB_00935, D4RYM7)
  2-formamido-N(1)-(5-O-phospho-beta-D-ribosyl)acetamidine + ATP = 5-amino-1-(5-phospho-beta-D-ribosyl)imidazole + ADP + phosphate + H(+) [RHEA:23032]

Sub-pathway: 5-amino-1-(5-phospho-D-ribosyl)imidazole-4-carboxylate from 5-amino-1-(5-phospho-D-ribosyl)imidazole (N5-CAIR route)
Step 2 of 2: 5-(carboxyamino)imidazole ribonucleotide mutase (EC 5.4.99.18). Genes: purE (BUTYVIB_00936, D4RYM8)
  5-carboxyamino-1-(5-phospho-D-ribosyl)imidazole + H(+) = 5-amino-1-(5-phospho-D-ribosyl)imidazole-4-carboxylate [RHEA:13193]

Sub-pathway: 5-amino-1-(5-phospho-D-ribosyl)imidazole-4-carboxamide from 5-amino-1-(5-phospho-D-ribosyl)imidazole-4-carboxylate
Step 1 of 2: phosphoribosylaminoimidazolesuccinocarboxamide synthase (EC 6.3.2.6). Genes: purC (BUTYVIB_01114, D4RZ49)
  5-amino-1-(5-phospho-D-ribosyl)imidazole-4-carboxylate + L-aspartate + ATP = (2S)-2-[5-amino-1-(5-phospho-beta-D-ribosyl)imidazole-4-carboxamido]succinate + ADP + phosphate + 2 H(+) [RHEA:22628]
Step 2 of 2: adenylosuccinate lyase (EC 4.3.2.2). Genes: purB (BUTYVIB_01112, D4RZ47)
  (2S)-2-[5-amino-1-(5-phospho-beta-D-ribosyl)imidazole-4-carboxamido]succinate = 5-amino-1-(5-phospho-beta-D-ribosyl)imidazole-4-carboxamide + fumarate [RHEA:23920]
  N(6)-(1,2-dicarboxyethyl)-AMP = fumarate + AMP [RHEA:16853]

Pathway: IMP biosynthesis via de novo pathway (purine metabolism) in Eshraghiella crossota DSM 2876.
